Organism: Sphingobacterium deserti. Proteins placed by automatic annotation (unreviewed entries).

Sub-pathway: D-xylulose 5-phosphate from L-arabinose (bacterial route)
Step 1 of 3: L-arabinose isomerase (EC 5.3.1.4). Genes: araA (DI53_1056, A0A0B8T4R5)
  beta-L-arabinopyranose = L-ribulose [RHEA:14821]
Step 2 of 3: ribulokinase (EC 2.7.1.16). Genes: DI53_1058 (A0A0B8TAM1)
  L-ribulose + ATP = L-ribulose 5-phosphate + ADP + H(+) [RHEA:22072]

Pathway: L-arabinose degradation via L-ribulose (carbohydrate degradation) in Sphingobacterium deserti.
